# D-Amino acid metabolism - Cupriavidus metallidurans
KEGG pathway rme00470
Organism: Cupriavidus metallidurans (Prokaryotes > Bacteria > Betaproteobacteria > Cupriavidus)
Projected from a reference pathway through KEGG orthologs, so not all of it need apply to this organism.
Class: Metabolism > Metabolism of other amino acids

[Hydroxyproline degradation, trans-4-hydroxy-L-proline => 2-oxoglutarate (module M00948, partly present)]
1) Hydroxyproline <=> cis-4-Hydroxy-D-proline. Reaction R03296. No gene is listed for this step.
2) cis-4-Hydroxy-D-proline => 1-Pyrroline-4-hydroxy-2-carboxylate. Reaction R11428. No gene is listed for this step.
3) 1-Pyrroline-4-hydroxy-2-carboxylate => 2,5-Dioxopentanoate. 1-Pyrroline-4-hydroxy-2-carboxylate + H2O <=> 2,5-Dioxopentanoate + Ammonia (R02280, EC 3.5.4.22). Catalysed by 1-pyrroline-4-hydroxy-2-carboxylate deaminase: Rmet_5097.
4) 2,5-Dioxopentanoate => 2-Oxoglutarate. 2,5-Dioxopentanoate + NADP+ + H2O <=> 2-Oxoglutarate + NADPH + H+ (R00264, EC 1.2.1.26). Catalysed by 2,5-dioxopentanoate dehydrogenase: aldH (Rmet_0832).

[Further reactions]
- D-Arginine => 5-Guanidino-2-oxopentanoate. D-Arginine + Acceptor + H2O <=> 5-Guanidino-2-oxopentanoate + Ammonia + Reduced acceptor (R11018, EC 1.4.99.6). Catalysed by D-arginine dehydrogenase: Rmet_5086.
- D-Ornithine <=> 5-Amino-2-oxopentanoic acid. D-Ornithine + 2-Oxo acid <=> 5-Amino-2-oxopentanoic acid + D-Amino acid (R02459, EC 2.6.1.21). Catalysed by D-alanine transaminase: dat (Rmet_2249).
- D-Arginine <=> 5-Guanidino-2-oxopentanoate. D-Arginine + 2-Oxo acid <=> 5-Guanidino-2-oxopentanoate + D-Amino acid (R02924, EC 2.6.1.21). Catalysed by D-alanine transaminase: dat.
- L-Arginine <=> D-Arginine (R00567, EC 5.1.1.10). Catalysed by amino-acid racemase: Rmet_4003.
- L-Alanine <=> D-Alanine (R00401, EC 5.1.1.1). Catalysed by alanine racemase: dadX (Rmet_1400).
- D-Alanine <=> Pyruvate. D-Alanine + 2-Oxoglutarate <=> Pyruvate + D-Glutamate (R01148, EC 2.6.1.21). Catalysed by D-alanine transaminase: dat.
- D-Alanine => D-Alanyl-D-alanine. ATP + 2 D-Alanine <=> ADP + Orthophosphate + D-Alanyl-D-alanine (R01150, EC 6.3.2.4). Catalysed by D-alanine-D-alanine ligase: ddlB (Rmet_3126).
- D-Alanine <=> Pyruvate. D-Amino acid + Pyruvate <=> 2-Oxo acid + D-Alanine (R01344, EC 2.6.1.21). Catalysed by D-alanine transaminase: dat.
- L-Glutamine <=> D-Glutamine (R00579, EC 5.1.1.10). Catalysed by amino-acid racemase: Rmet_4003.
- D-Glutamine => D-Glutamate. D-Glutamine + H2O <=> D-Glutamate + Ammonia (R01579, EC 3.5.1.2, 3.5.1.38). Catalysed by glutaminase: Rmet_3760; glutamin-(asparagin-)ase: ansB (Rmet_1583).
- D-Glutamate => UDP-N-acetylmuramoyl-L-alanyl-D-glutamate. ATP + UDP-N-acetylmuramoyl-L-alanine + D-Glutamate <=> ADP + Orthophosphate + UDP-N-acetylmuramoyl-L-alanyl-D-glutamate (R02783, EC 6.3.2.9). Catalysed by UDP-N-acetylmuramoylalanine--D-glutamate ligase: murD (Rmet_3130).
- L-Glutamate <=> D-Glutamate (R00260, EC 5.1.1.3). Catalysed by glutamate racemase: murI (Rmet_2274).
- L-Serine <=> D-Serine (R00589, EC 5.1.1.10). Catalysed by amino-acid racemase: Rmet_4003.
- L-Ornithine <=> D-Ornithine (R00672, EC 5.1.1.10). Catalysed by amino-acid racemase: Rmet_4003.
- D-Phenylalanine => Phenylpyruvate. D-Phenylalanine + H2O + Quinone <=> Phenylpyruvate + Ammonia + Hydroquinone (R01374, EC 1.4.5.1). Catalysed by D-amino-acid dehydrogenase: dadA2 (Rmet_0700), dadA (Rmet_0740), dadA (Rmet_1877), dadA3 (Rmet_4441), dadA (Rmet_5580).
- D-Phenylalanine <=> Phenylpyruvate. D-Phenylalanine + 2-Oxoglutarate <=> Phenylpyruvate + D-Glutamate (R01582, EC 2.6.1.21). Catalysed by D-alanine transaminase: dat.
- L-Cysteine <=> D-Cysteine (R00903, EC 5.1.1.10). Catalysed by amino-acid racemase: Rmet_4003.
- D-Threonine <=> Acetaldehyde + Glycine. D-Threonine <=> Glycine + Acetaldehyde (R08195, EC 4.1.2.42). Catalysed by D-threonine aldolase: Rmet_4194.
- LL-2,6-Diaminoheptanedioate <=> meso-2,6-Diaminoheptanedioate (R02735, EC 5.1.1.7). Catalysed by diaminopimelate epimerase: dapF (Rmet_0153).
- meso-2,6-Diaminoheptanedioate => L-Lysine. meso-2,6-Diaminoheptanedioate <=> L-Lysine + CO2 (R00451, EC 4.1.1.20). Catalysed by diaminopimelate decarboxylase: lysA2 (Rmet_3276).
- L-Lysine <=> D-Lysine (R00460, EC 5.1.1.10). Catalysed by amino-acid racemase: Rmet_4003.
- D-Lysine => 6-Amino-2-oxohexanoate. D-Lysine + 2-Oxo acid <=> 6-Amino-2-oxohexanoate + D-Amino acid (R02851, EC 2.6.1.21). Catalysed by D-alanine transaminase: dat.
